Organism: Kluyvera cryocrescens. Proteins placed by automatic annotation (unreviewed entries).

Sub-pathway: phosphatidate from CDP-diacylglycerol
Step 1 of 1: CDP-diacylglycerol diphosphatase (EC 3.6.1.26). Genes: cdh_3 (NCTC12993_01878, A0A485AJV2), cdh_2 (NCTC12993_01877, A0A485AJY8), cdh_1 (NCTC12993_01876, A0A485AKS8)
  a CDP-1,2-diacyl-sn-glycerol + H2O = a 1,2-diacyl-sn-glycero-3-phosphate + CMP + 2 H(+) [RHEA:15221]

Pathway: CDP-diacylglycerol degradation (phospholipid metabolism) in Kluyvera cryocrescens.
